tRNA modification in Methylocaldum marinum S8

Genome GCF_003584645.1 (Gammaproteobacteria); 40 of 67 orthologous groups present.

- DusA, tRNA-dihydrouridine synthase (COG0042; EC 1.3.1.91): sS8_RS21255 (WP_119631517.1, 326 aa), sS8_RS27160 (WP_119632495.1, 320 aa)
  (1) 5,6-dihydrouridine(20) in tRNA + NADP(+) = uridine(20) in tRNA + NADPH + H(+). (2) 5,6-dihydrouridine(20) in tRNA + NAD(+) = uridine(20) in tRNA + NADH + H(+)
- MiaA, tRNA A37 N6-isopentenylltransferase MiaA (COG0324; EC 2.5.1.75): sS8_RS01435 (WP_232020694.1, 302 aa)
  adenosine(37) in tRNA + dimethylallyl diphosphate = N(6)-dimethylallyladenosine(37) in tRNA + diphosphate
- MiaB, tRNA A37 methylthiotransferase MiaB (COG0621; EC 2.8.4.3): sS8_RS02880 (WP_119628340.1, 457 aa), sS8_RS22355 (WP_119631705.1, 437 aa), sS8_RS23145 (WP_119631836.1, 439 aa)
  N(6)-dimethylallyladenosine(37) in tRNA + (sulfur carrier)-SH + AH2 + 2 S-adenosyl-L-methionine = 2-methylsulfanyl-N(6)-dimethylallyladenosine(37) in tRNA + (sulfur carrier)-H + 5'-deoxyadenosine + L-methionine + A + S-adenosyl-L-homocysteine + 2 H(+)
- TsaB, tRNA A37 threonylcarbamoyladenosine modification protein TsaB (COG1214): sS8_RS27025 (WP_119632472.1, 230 aa)
- TsaC, tRNA A37 threonylcarbamoyladenosine synthetase subunit TsaC/SUA5/YrdC (COG0009; EC 2.7.7.87): sS8_RS07315 (WP_119629074.1, 184 aa), sS8_RS27030 (WP_119632473.1, 206 aa)
  L-threonine + hydrogencarbonate + ATP = L-threonylcarbamoyladenylate + diphosphate + H2O
- TsaD, tRNA A37 threonylcarbamoyltransferase TsaD (COG0533; EC 2.3.1.234): sS8_RS22715 (WP_119631769.1, 345 aa)
  L-threonylcarbamoyladenylate + adenosine(37) in tRNA = N(6)-L-threonylcarbamoyladenosine(37) in tRNA + AMP + H(+)
- TsaE, tRNA A37 threonylcarbamoyladenosine biosynthesis protein TsaE (COG0802): sS8_RS01420 (WP_119628091.1, 151 aa)
- TcdA, tRNA A37 threonylcarbamoyladenosine dehydratase (COG1179): sS8_RS19510 (WP_119631226.1, 660 aa)
- TrmB, tRNA G46 N7-methylase TrmB (COG0220; EC 2.1.1.33): sS8_RS01475 (WP_232020695.1, 231 aa)
  guanosine(46) in tRNA + S-adenosyl-L-methionine = N(7)-methylguanosine(46) in tRNA + S-adenosyl-L-homocysteine
- TrmD, tRNA G37 N-methylase TrmD (COG0336; EC 2.1.1.228): sS8_RS12805 (WP_119629971.1, 249 aa)
  guanosine(37) in tRNA + S-adenosyl-L-methionine = N(1)-methylguanosine(37) in tRNA + S-adenosyl-L-homocysteine + H(+)
- MnmA, tRNA U34 2-thiouridine synthase MnmA/TrmU, contains the PP-loop ATPase domain (COG0482; EC 2.8.1.13): sS8_RS25870 (WP_119632280.1, 373 aa)
  S-sulfanyl-L-cysteinyl-[protein] + uridine(34) in tRNA + AH2 + ATP = 2-thiouridine(34) in tRNA + L-cysteinyl-[protein] + A + AMP + diphosphate + H(+)
- MnmE, tRNA U34 5-carboxymethylaminomethyl modifying GTPase MnmE/TrmE (COG0486): sS8_RS18130 (WP_119630990.1, 448 aa)
- MnmG, tRNA U34 5-carboxymethylaminomethyl modifying enzyme MnmG/GidA (COG0445): sS8_RS17600 (WP_119630899.1, 624 aa)
- PcnB, tRNA nucleotidyltransferase/poly(A) polymerase (COG0617; EC 2.7.7.72): sS8_RS17100 (WP_119630741.1, 412 aa), sS8_RS22370 (WP_232020396.1, 445 aa), sS8_RS26380 (WP_119632361.1, 291 aa)
  a tRNA precursor + 2 CTP + ATP = a tRNA with a 3' CCA end + 3 diphosphate
- QueA, S-adenosylmethionine:tRNA-ribosyltransferase-isomerase (queuine synthetase) (COG0809; EC 2.4.99.17): sS8_RS25800 (WP_119632268.1, 344 aa)
  7-aminomethyl-7-carbaguanosine(34) in tRNA + S-adenosyl-L-methionine = epoxyqueuosine(34) in tRNA + adenine + L-methionine + 2 H(+)
- QueC, 7-cyano-7-deazaguanine synthase (queuosine biosynthesis) (COG0603; EC 6.3.4.20): sS8_RS26130 (WP_119633026.1, 227 aa)
  7-carboxy-7-carbaguanine + NH4(+) + 2 ATP = 7-cyano-7-carbaguanine + 2 AMP + 2 diphosphate + 2 H(+)
- QueD, 6-pyruvoyl-tetrahydropterin synthase (COG0720; EC 4.1.2.50): sS8_RS06500 (WP_119628932.1, 134 aa), sS8_RS18815 (WP_119631108.1, 124 aa)
  7,8-dihydroneopterin 3'-triphosphate + H2O = 6-carboxy-5,6,7,8-tetrahydropterin + triphosphate + acetaldehyde + 2 H(+)
- QueE, 7-carboxy-7-deazaguanine synthase NrdG/QueE (COG0602; EC:4.3.99.3): sS8_RS26125 (WP_119632322.1, 213 aa)
  6-carboxy-5,6,7,8-tetrahydropterin + H(+) = 7-carboxy-7-carbaguanine + NH4(+)
- QueFC, NADPH-dependent 7-cyano-7-deazaguanine reductase QueF, C-terminal domain (COG0780; EC 1.7.1.13): sS8_RS12620 (WP_119629937.1, 129 aa)
  7-aminomethyl-7-carbaguanine + 2 NADP(+) = 7-cyano-7-carbaguanine + 2 NADPH + 3 H(+)
- QueG, Epoxyqueuosine reductase QueG (queuosine biosynthesis) (COG1600; EC 1.17.99.6): sS8_RS01410 (WP_197716655.1, 366 aa), sS8_RS05330 (WP_232020520.1, 798 aa)
  epoxyqueuosine(34) in tRNA + AH2 = queuosine(34) in tRNA + A + H2O
- SpoU, tRNA G18 (ribose-2'-O)-methylase SpoU (COG0566; EC 2.1.1.34): sS8_RS09845 (WP_119629496.1, 262 aa), sS8_RS18055 (WP_119630976.1, 297 aa)
  guanosine(18) in tRNA + S-adenosyl-L-methionine = 2'-O-methylguanosine(18) in tRNA + S-adenosyl-L-homocysteine + H(+)
- TadA, tRNA(Arg) A34 adenosine deaminase TadA (COG0590; EC 3.5.4.33): sS8_RS12305 (WP_179952411.1, 158 aa), sS8_RS16555 (WP_119632852.1, 145 aa)
  adenosine(34) in tRNA + H2O + H(+) = inosine(34) in tRNA + NH4(+)
- RluF, tRNA(Tyr)-35 pseudouridylate synthase RluF (COG1187): sS8_RS18080 (WP_197716568.1, 181 aa), sS8_RS27050 (WP_119632476.1, 295 aa)
- Tgt, Queuine/archaeosine tRNA-ribosyltransferase (COG0343; EC 2.4.2.29): sS8_RS08650 (WP_119629299.1, 375 aa)
  7-aminomethyl-7-carbaguanine + guanosine(34) in tRNA = 7-aminomethyl-7-carbaguanosine(34) in tRNA + guanine
- TilS, tRNA(Ile)-lysidine synthase TilS/MesJ or tRNA-C32 2-thiocytidine synthase TtcA (COG0037; EC 6.3.4.19;EC 2.8.1.-): sS8_RS08730 (WP_145986455.1, 453 aa), sS8_RS18505 (WP_119631057.1, 291 aa)
  cytidine(34) in tRNA(Ile2) + L-lysine + ATP = lysidine(34) in tRNA(Ile2) + AMP + diphosphate + H(+)
- Trm4, tRNA-C34 or C48 C5-methylase Trm4/Trm9 (COG0144; EC:2.1.1.229;EC 2.1.1.-): sS8_RS07280 (WP_119629067.1, 431 aa)
  5-(carboxymethyl)uridine(34) in tRNA + S-adenosyl-L-methionine = 5-(2-methoxy-2-oxoethyl)uridine(34) in tRNA + S-adenosyl-L-homocysteine
- Trm7, tRNA-C32/G34 (ribose-2'-O)-methylase Trm7 (COG0293; EC 2.1.1.205): sS8_RS08125 (WP_197716771.1, 209 aa)
  cytidine(32)/guanosine(34) in tRNA + 2 S-adenosyl-L-methionine = 2'-O-methylcytidine(32)/2'-O-methylguanosine(34) in tRNA + 2 S-adenosyl-L-homocysteine + 2 H(+)
- TrmA, tRNA/tmRNA/rRNA uracil-C5-methylase, TrmA/RlmC/RlmD family (COG2265; EC 2.1.1.35;EC 2.1.1.189;EC 2.1.1.190): sS8_RS10755 (WP_119629646.1, 444 aa)
  uridine(54) in tRNA + S-adenosyl-L-methionine = 5-methyluridine(54) in tRNA + S-adenosyl-L-homocysteine + H(+); uridine(747) in 23S rRNA + S-adenosyl-L-methionine = 5-methyluridine(747) in 23S rRNA + S-adenosyl-L-homocysteine + H(+); uridine(1939) in 23S rRNA + S-adenosyl-L-methionine = 5-methyluridine(1939) in 23S rRNA + S-adenosyl-L-homocysteine + H(+)
- TrmJ, tRNA-C32,U32 (ribose-2'-O)-methylase TrmJ or a related methyltransferase (COG0565; EC 2.1.1.200): sS8_RS17645 (WP_119630908.1, 241 aa)
  (1) cytidine(32) in tRNA + S-adenosyl-L-methionine = 2'-O-methylcytidine(32) in tRNA + S-adenosyl-L-homocysteine + H(+). (2) uridine(32) in tRNA + S-adenosyl-L-methionine = 2'-O-methyluridine(32) in tRNA + S-adenosyl-L-homocysteine + H(+)
- Dcm, tRNA-C38 C5-methylase DNMT2/TRDMT1 (COG0270; EC 2.1.1.204): sS8_RS12390 (WP_119629901.1, 117 aa)
  cytidine(38) in tRNA + S-adenosyl-L-methionine = 5-methylcytidine(38) in tRNA + S-adenosyl-L-homocysteine + H(+)
- CmoB, tRNA-U34 carboxymethyltransferase CmoB (COG0500; EC 2.5.1.-): sS8_RS01935 (WP_179952393.1, 216 aa), sS8_RS12605 (WP_119629934.1, 226 aa)
- CmoM, tRNA-U34 5-carboxymethoxyuridine methylase CmoM (COG2227; EC:2.1.1.-): sS8_RS02475 (WP_119628269.1, 246 aa), sS8_RS07255 (WP_232020552.1, 187 aa), sS8_RS10530 (WP_119629609.1, 265 aa), sS8_RS10835 (WP_119629659.1, 236 aa), sS8_RS16645 (WP_119630592.1, 195 aa), sS8_RS20840 (WP_119631447.1, 331 aa), sS8_RS24070 (WP_119632001.1, 318 aa)
- TapT, tRNA-U47 aminocarboxypropyltransferase TapT (COG1187; EC:2.5.1.25): sS8_RS18080 (WP_197716568.1, 181 aa), sS8_RS27050 (WP_119632476.1, 295 aa)
  a uridine in tRNA + S-adenosyl-L-methionine = a 3-[(3S)-3-amino-3-carboxypropyl]uridine in tRNA + S-methyl-5'-thioadenosine + H(+)
- TrmL, tRNA(Leu) C34 or U34 (ribose-2'-O)-methylase TrmL, contains SPOUT domain (COG0219; EC 2.1.1.207): sS8_RS22535 (WP_119631738.1, 157 aa)
  (1) cytidine(34) in tRNA + S-adenosyl-L-methionine = 2'-O-methylcytidine(34) in tRNA + S-adenosyl-L-homocysteine + H(+). (2) 5-carboxymethylaminomethyluridine(34) in tRNA(Leu) + S-adenosyl-L-methionine = 5-carboxymethylaminomethyl-2'-O-methyluridine(34) in tRNA(Leu) + S-adenosyl-L-homocysteine + H(+)
- TrmR, tRNA 5-hydroxyU34 O-methylase TrmR/YrrM (COG4122; EC 2.1.1.-): sS8_RS02175 (WP_170160914.1, 260 aa), sS8_RS06750 (WP_119628973.1, 1317 aa), sS8_RS06765 (WP_119628976.1, 130 aa), sS8_RS19430 (WP_119631211.1, 227 aa), sS8_RS24850 (WP_119632111.1, 218 aa)
- Trm14, tRNA-G6 N2-methylase Trm14 (COG0116; EC 2.1.1.256): sS8_RS05505 (WP_119628771.1, 733 aa)
  guanosine(6) in tRNA + S-adenosyl-L-methionine = N(2)-methylguanosine(6) in tRNA + S-adenosyl-L-homocysteine + H(+)
- TruA, tRNA-U38,U39,U40 pseudouridine synthase TruA (COG0101; EC 5.4.99.12): sS8_RS05010 (WP_119628689.1, 271 aa)
  uridine(38/39/40) in tRNA = pseudouridine(38/39/40) in tRNA
- TruB, tRNA-U55 pseudouridine synthase TruB (COG0130; EC 5.4.99.25): sS8_RS06060 (WP_119628861.1, 310 aa)
  uridine(55) in tRNA = pseudouridine(55) in tRNA
- TruD, tRNA(Glu) U13 pseudouridine synthase TruD (COG0585; EC 5.4.99.27): sS8_RS08775 (WP_119629321.1, 346 aa)
  uridine(13) in tRNA = pseudouridine(13) in tRNA
- Tyw1, Wyosine [tRNA(Phe)-imidazoG37] synthetase (COG0731; EC 4.1.3.44): sS8_RS23575 (WP_119631915.1, 283 aa)
  N(1)-methylguanosine(37) in tRNA(Phe) + pyruvate + S-adenosyl-L-methionine = 4-demethylwyosine(37) in tRNA(Phe) + 5'-deoxyadenosine + L-methionine + CO2 + H2O
Not found in this genome: MiaE (COG4445), Bud32 (COG3642), Pcc1 (COG2892), Trm11 (COG1041), MnmC (COG4121), CCA1 (COG1746), Cgi121 (COG1617), Gcd14 (COG2519), Pus10 (COG1258), SEN2 (COG1676), SelU (COG2603), Tan1 (COG1818), Thg1 (COG4021), TiaS (COG1571), TmcA (COG1444), TmcAL (COG1323), Trl1 (COG5324), Trm5 (COG2520), TrmFO (COG1206), TrmK (COG2384), TrmN6 (COG4123), TrmO (COG1720), TrmY (COG1901), Trm1 (COG1867), Trm10 (COG2419), Tyw3 (COG1590),  (COG2117)
